Phosphatidylglycerol biosynthesis in Lachancea fermentati

Class: Phospholipid metabolism. Proteins placed by automatic annotation (unreviewed entries).

Sub-pathway: phosphatidylglycerol from CDP-diacylglycerol
Step 1 of 2: CDP-diacylglycerol--glycerol-3-phosphate 1-phosphatidyltransferase (EC 2.7.8.5). Genes: LAFE_0F10110G (A0A1G4MFL3)
  a CDP-1,2-diacyl-sn-glycerol + sn-glycerol 3-phosphate = a 1,2-diacyl-sn-glycero-3-phospho-(1'-sn-glycero-3'-phosphate) + CMP + H(+) [RHEA:12593]
